Transport, Inner Membrane in Streptococcus ratti FA 1 DSM 20564
Subsystem of EMBL GEMs Streptococcus ratti FA 1 DSM 20564, a genome-scale metabolic model of Streptococcus ratti FA 1 DSM 20564. It holds 54 reactions and 20 genes.
The model file names no subsystems; reactions are grouped by the subsystem or pathway that their identifiers have in BiGG, VMH, KEGG or MetaCyc, so a group may be only a fragment of its pathway.

1. 1,2 diacylglycerol transport via flipping (periplasm to cytoplasm, n-C16:1)
   1,2-Diacyl-sn-glycerol (dihexadec-9-enoyl, n-C16:1) [periplasm] → 1,2-Diacyl-sn-glycerol (dihexadec-9-enoyl, n-C16:1) [cytosol]

2. 1,4-alpha-D-glucan transport via ABC system (periplasm)
   ATP [cytosol] + H2O [cytosol] + 1,4-alpha-D-glucan [periplasm] → 1,4-alpha-D-glucan [cytosol] + ADP [cytosol] + H+ [cytosol] + Phosphate [cytosol]

3. 2-Acyl-sn-glycero-3-phosphatidate (n-C12:0) transporter via facilitated diffusion (periplasm)
   2-dodecanoyl-sn-glycerol 3-phosphate [periplasm] → 2-dodecanoyl-sn-glycerol 3-phosphate [cytosol]

4. 2-Acyl-sn-glycero-3-phosphatidate (n-C14:0) transporter via facilitated diffusion (periplasm)
   2-tetradecanoyl-sn-glycerol 3-phosphate [periplasm] → 2-tetradecanoyl-sn-glycerol 3-phosphate [cytosol]

5. 2-Acyl-sn-glycero-3-phosphatidate (n-C16:0) transporter via facilitated diffusion (periplasm)
   2-hexadecanoyl-sn-glycerol 3-phosphate [periplasm] → 2-hexadecanoyl-sn-glycerol 3-phosphate [cytosol]

6. 2-Acyl-sn-glycero-3-phosphatidate (n-C16:1) transporter via facilitated diffusion (periplasm)
   2-hexadec-9-enoyl-sn-glycerol 3-phosphate [periplasm] → 2-hexadec-9-enoyl-sn-glycerol 3-phosphate [cytosol]

7. 2-Acyl-sn-glycero-3-phosphatidate (n-C18:0) transporter via facilitated diffusion (periplasm)
   2-octadecanoyl-sn-glycerol 3-phosphate [periplasm] → 2-octadecanoyl-sn-glycerol 3-phosphate [cytosol]

8. 2-Acyl-sn-glycero-3-phosphatidate (n-C18:1) transporter via facilitated diffusion (periplasm)
   2-octadec-11-enoyl-sn-glycerol 3-phosphate [periplasm] → 2-octadec-11-enoyl-sn-glycerol 3-phosphate [cytosol]

9. 2-Acyl-sn-glycero-3-phosphoethanolamine (n-C12:0) transporter via facilitated diffusion (periplasm)
   2-Acyl-sn-glycero-3-phosphoethanolamine (n-C12:0) [periplasm] → 2-Acyl-sn-glycero-3-phosphoethanolamine (n-C12:0) [cytosol]

10. 2-Acyl-sn-glycero-3-phosphoethanolamine (n-C14:0) transporter via facilitated diffusion (periplasm)
   2-Acyl-sn-glycero-3-phosphoethanolamine (n-C14:0) [periplasm] → 2-Acyl-sn-glycero-3-phosphoethanolamine (n-C14:0) [cytosol]

11. 2-Acyl-sn-glycero-3-phosphoethanolamine (n-C14:1) transporter via facilitated diffusion (periplasm)
   2-Acyl-sn-glycero-3-phosphoethanolamine (n-C14:1) [periplasm] → 2-Acyl-sn-glycero-3-phosphoethanolamine (n-C14:1) [cytosol]

12. 2-Acyl-sn-glycero-3-phosphoethanolamine (n-C16:1) transporter via facilitated diffusion (periplasm)
   2-Acyl-sn-glycero-3-phosphoethanolamine (n-C16:1) [periplasm] → 2-Acyl-sn-glycero-3-phosphoethanolamine (n-C16:1) [cytosol]

13. 2-Acyl-sn-glycero-3-phosphoethanolamine (n-C18:0) transporter via facilitated diffusion (periplasm)
   2-Acyl-sn-glycero-3-phosphoethanolamine (n-C18:0) [periplasm] → 2-Acyl-sn-glycero-3-phosphoethanolamine (n-C18:0) [cytosol]

14. 2-Acyl-sn-glycero-3-phosphoethanolamine (n-C18:1) transporter via facilitated diffusion (periplasm)
   2-Acyl-sn-glycero-3-phosphoethanolamine (n-C18:1) [periplasm] → 2-Acyl-sn-glycero-3-phosphoethanolamine (n-C18:1) [cytosol]

15. 2-Acyl-sn-glycero-3-phosphoglycerol (n-C16:0) transporter via facilitated diffusion (periplasm)
   2-Acyl-sn-glycero-3-phosphoglycerol (n-C16:0) [periplasm] → 2-Acyl-sn-glycero-3-phosphoglycerol (n-C16:0) [cytosol]

16. 4-hydroxybenzoaldehyde transport in via proton symport  (periplasm)
   H+ [periplasm] + 4-Hydroxybenzaldehyde [periplasm] → H+ [cytosol] + 4-Hydroxybenzaldehyde [cytosol]

17. 4 hydroxyphenylacetate transport in via proton symport periplasm
   H+ [periplasm] + 4-Hydroxyphenylacetate [periplasm] → H+ [cytosol] + 4-Hydroxyphenylacetate [cytosol]
   Genes: WP_003088210.1

18. Acetaldehyde reversible transport (periplasm)
   Acetaldehyde [periplasm] ⇌ Acetaldehyde [cytosol]
   Genes: none (spontaneous)

19. Adenine transport via proton symport (reversible) (periplasm)
   Adenine [periplasm] + H+ [periplasm] ⇌ Adenine [cytosol] + H+ [cytosol]
   Genes: WP_003086315.1

20. Adenosine transport in via proton symport (periplasm)
   Adenosine [periplasm] + H+ [periplasm] ⇌ Adenosine [cytosol] + H+ [cytosol]

21. Arginine/ornithine antiporter (periplasm)
   Ornithine [cytosol] + L-Arginine [periplasm] ⇌ L-Arginine [cytosol] + Ornithine [periplasm]
   Genes: WP_003089933.1

22. Putrescine/ornithine antiporter (periplasm)
   Ornithine [cytosol] + Putrescine [periplasm] ⇌ Putrescine [cytosol] + Ornithine [periplasm]
   Genes: WP_003089750.1

23. L-ascorbate transport via PEP:Pyr PTS (periplasm)
   Phosphoenolpyruvate [cytosol] + L-Ascorbate [periplasm] → L-ascorbate-6-phosphate [cytosol] + Pyruvate [cytosol]

24. Benzaldehyde transport in via proton symport (periplasm)
   H+ [periplasm] + Benzaldehyde [periplasm] → H+ [cytosol] + Benzaldehyde [cytosol]

25. Cellobiose transport via PEPPyr PTS
   Phosphoenolpyruvate [cytosol] + Cellobiose [extracellular space] → Pyruvate [cytosol] + 6pgg c [cytosol]
   Genes: (WP_003087346.1 and WP_003089103.1 and WP_003089104.1) or (WP_003087341.1 and WP_003087343.1 and WP_003087346.1 and WP_003089103.1 and WP_003089104.1)

26. CITt kt
   Citrate [periplasm] + H+ [periplasm] → Citrate [cytosol] + H+ [cytosol]
   Genes: WP_003088270.1

27. D-carnitine outward transport (H+ antiport)
   D-Carnitine [periplasm] + H+ [periplasm] ⇌ D-Carnitine [cytosol] + H+ [cytosol]
   Genes: WP_003087329.1

28. L-carnitine outward transport (H+ antiport)
   L-Carnitine [periplasm] + H+ [periplasm] ⇌ L-Carnitine [cytosol] + H+ [cytosol]
   Genes: WP_003087329.1

29. L-cysteine uptake via ABC system (periplasm), EC 3.6.3.21
   ATP [cytosol] + H2O [cytosol] + L-Cysteine [periplasm] → ADP [cytosol] + L-Cysteine [cytosol] + H+ [cytosol] + Phosphate [cytosol]
   Genes: WP_003088090.1 and WP_003088521.1 and WP_003088571.1

30. D-arabinose transport via proton antiport (periplasm)
   H+ [periplasm] + D Arabinose [cytosol] → H+ [cytosol] + D Arabinose [periplasm]
   Genes: WP_003086613.1

31. Formaldehyde transport via diffusion (periplasm)
   Formaldehyde [periplasm] ⇌ Formaldehyde [cytosol]
   Genes: none (spontaneous)

32. H2O transport via diffusion (periplasm)
   H2O [periplasm] ⇌ H2O [cytosol]
   Genes: WP_003089082.1 (can also be spontaneous)

33. ICITt kt
   H+ [periplasm] + Isocitrate [periplasm] ⇌ H+ [cytosol] + Isocitrate [cytosol]
   Genes: WP_003088270.1

34. 2-O-alpha-mannosyl-D-glycerate transport via PEP:Pyr PTS (periplasm)
   Phosphoenolpyruvate [cytosol] + 2(alpha-D-Mannosyl)-D-glycerate [periplasm] → 2(alpha-D-Mannosyl-6-phosphate)-D-glycerate [cytosol] + Pyruvate [cytosol]

35. S-methylmethionine permease (periplasm)
   H+ [periplasm] + S-Methyl-L-methionine [periplasm] → H+ [cytosol] + S-Methyl-L-methionine [cytosol]
   Genes: WP_003088141.1

36. Phosphatidate transport via ABC system (n-C12:0, periplasm)
   ATP [cytosol] + H2O [cytosol] + 1,2-didodecanoyl-sn-glycerol 3-phosphate [cytosol] → ADP [cytosol] + H+ [cytosol] + Phosphate [cytosol] + 1,2-didodecanoyl-sn-glycerol 3-phosphate [periplasm]
   Genes: WP_003088033.1

37. Phosphatidate transport via ABC system (n-C14:0, periplasm)
   ATP [cytosol] + H2O [cytosol] + 1,2-ditetradecanoyl-sn-glycerol 3-phosphate [cytosol] → ADP [cytosol] + H+ [cytosol] + Phosphate [cytosol] + 1,2-ditetradecanoyl-sn-glycerol 3-phosphate [periplasm]
   Genes: WP_003088033.1

38. Phosphatidate transport via ABC system (n-C16:0, periplasm)
   ATP [cytosol] + H2O [cytosol] + 1,2-dihexadecanoyl-sn-glycerol 3-phosphate [cytosol] → ADP [cytosol] + H+ [cytosol] + Phosphate [cytosol] + 1,2-dihexadecanoyl-sn-glycerol 3-phosphate [periplasm]
   Genes: WP_003088033.1

39. Phosphatidate transport via ABC system (n-C16:1, periplasm)
   ATP [cytosol] + H2O [cytosol] + 1,2-dihexadec-9-enoyl-sn-glycerol 3-phosphate [cytosol] → ADP [cytosol] + H+ [cytosol] + Phosphate [cytosol] + 1,2-dihexadec-9-enoyl-sn-glycerol 3-phosphate [periplasm]
   Genes: WP_003088033.1

40. Phosphatidate transport via ABC system (n-C18:0, periplasm)
   ATP [cytosol] + H2O [cytosol] + 1,2-dioctadecanoyl-sn-glycerol 3-phosphate [cytosol] → ADP [cytosol] + H+ [cytosol] + Phosphate [cytosol] + 1,2-dioctadecanoyl-sn-glycerol 3-phosphate [periplasm]
   Genes: WP_003088033.1

41. Phosphatidate transport via ABC system (n-C18:1, periplasm)
   ATP [cytosol] + H2O [cytosol] + 1,2-dioctadec-11-enoyl-sn-glycerol 3-phosphate [cytosol] → ADP [cytosol] + H+ [cytosol] + Phosphate [cytosol] + 1,2-dioctadec-11-enoyl-sn-glycerol 3-phosphate [periplasm]
   Genes: WP_003088033.1

42. Phosphatidylethanolamine transport via ABC system (n-C12:0, periplasm)
   ATP [cytosol] + H2O [cytosol] + Phosphatidylethanolamine (didodecanoyl, n-C12:0) [cytosol] → ADP [cytosol] + H+ [cytosol] + Phosphate [cytosol] + Phosphatidylethanolamine (didodecanoyl, n-C12:0) [periplasm]
   Genes: WP_003088033.1

43. Phosphatidylethanolamine transport via ABC system (n-C14:0, periplasm)
   ATP [cytosol] + H2O [cytosol] + Phosphatidylethanolamine (ditetradecanoyl, n-C14:0) [cytosol] → ADP [cytosol] + H+ [cytosol] + Phosphate [cytosol] + Phosphatidylethanolamine (ditetradecanoyl, n-C14:0) [periplasm]
   Genes: WP_003088033.1

44. Phosphatidylethanolamine transport via ABC system (n-C14:1, periplasm)
   ATP [cytosol] + H2O [cytosol] + Phosphatidylethanolamine (ditetradec-7-enoyl, n-C14:1) [cytosol] → ADP [cytosol] + H+ [cytosol] + Phosphate [cytosol] + Phosphatidylethanolamine (ditetradec-7-enoyl, n-C14:1) [periplasm]
   Genes: WP_003088033.1

45. Phosphatidylethanolamine transport via ABC system (n-C16:1, periplasm)
   ATP [cytosol] + H2O [cytosol] + Phosphatidylethanolamine (dihexadec-9enoyl, n-C16:1) [cytosol] → ADP [cytosol] + H+ [cytosol] + Phosphate [cytosol] + Phosphatidylethanolamine (dihexadec-9enoyl, n-C16:1) [periplasm]
   Genes: WP_003088033.1

46. Phosphatidylethanolamine transport via ABC system (n-C18:0, periplasm)
   ATP [cytosol] + H2O [cytosol] + Phosphatidylethanolamine (dioctadecanoyl, n-C18:0) [cytosol] → ADP [cytosol] + H+ [cytosol] + Phosphate [cytosol] + Phosphatidylethanolamine (dioctadecanoyl, n-C18:0) [periplasm]
   Genes: WP_003088033.1

47. Phosphatidylethanolamine transport via ABC system (n-C18:1, periplasm)
   ATP [cytosol] + H2O [cytosol] + Phosphatidylethanolamine (dioctadec-11-enoyl, n-C18:1) [cytosol] → ADP [cytosol] + H+ [cytosol] + Phosphate [cytosol] + Phosphatidylethanolamine (dioctadec-11-enoyl, n-C18:1) [periplasm]
   Genes: WP_003088033.1

48. Phosphatidylglycerophosphate transport via ABC system (n-C16:0, periplasm)
   ATP [cytosol] + H2O [cytosol] + Phosphatidylglycerophosphate (dihexadecanoyl, n-C16:0) [cytosol] → ADP [cytosol] + H+ [cytosol] + Phosphate [cytosol] + Phosphatidylglycerophosphate (dihexadecanoyl, n-C16:0) [periplasm]
   Genes: WP_003088033.1

49. L-proline reversible transport via proton symport (periplasm)
   H+ [periplasm] + L-Proline [periplasm] ⇌ H+ [cytosol] + L-Proline [cytosol]
   Genes: WP_003087329.1

50. Putrescine transport in via proton symport
   H+ [periplasm] + Putrescine [periplasm] → H+ [cytosol] + Putrescine [cytosol]
   Genes: WP_003089750.1

51. D-ribose transport via ABC system (periplasm), EC 3.6.3.17
   ATP [cytosol] + H2O [cytosol] + D-Ribose [periplasm] → ADP [cytosol] + H+ [cytosol] + Phosphate [cytosol] + D-Ribose [cytosol]
   Genes: WP_003088411.1

52. Salmochelin S4 transport via ABC system periplasm
   ATP [cytosol] + H2O [cytosol] + Salmochelin-S4 [cytosol] → ADP [cytosol] + H+ [cytosol] + Phosphate [cytosol] + Salmochelin-S4 [periplasm]

53. Glutathione export via ABC system (cytoplasm to periplasm)
   ATP [cytosol] + Reduced glutathione [cytosol] + H2O [cytosol] → ADP [cytosol] + H+ [cytosol] + Phosphate [cytosol] + Reduced glutathione [periplasm]
   Genes: WP_003086264.1

54. Reduced glutathione via ABC system (periplasm)
   ATP [cytosol] + H2O [cytosol] + Reduced glutathione [periplasm] → ADP [cytosol] + Reduced glutathione [cytosol] + H+ [cytosol] + Phosphate [cytosol]

Genes: WP_003088210.1, WP_003086315.1, WP_003089933.1, WP_003087346.1, WP_003089103.1, WP_003089104.1, WP_003087341.1, WP_003087343.1, WP_003088270.1, WP_003087329.1, WP_003088090.1, WP_003088521.1, WP_003088571.1, WP_003086613.1, WP_003086264.1, WP_003089082.1, WP_003088141.1, WP_003088033.1, WP_003089750.1, WP_003088411.1